# Biotin Biosynthesis (PW002380)

Organism: Saccharomyces cerevisiae (strain ATCC 204508 / S288c)
Category: Metabolic

## Description
Saccharomyces cerevisiae starts biotin biosynthesis from 8-amino-7-oxononanoate, which it can import from the environment by the transporter encoded by the BIO5 gene. Once 8-amino-7-oxononanoate reacts with the common methyl-group donor S-adenosyl-L-methionine as an amino-group donor, a reaction catalyzed by the BIO3-encoded 7,8-diamino-pelargonic acid aminotransferase resulting in the release of 7,8-diaminopelargonate, is the target of a unique carboxylase, the BIO4-encoded dethiobiotin synthetase. This enzymee catalyzes the first ring closure by a carboxylation reaction that does not require biotin as a prosthetic group, forming dethiobiotin. The last step in the pathway is catalyzed by biotin synthase, encoded by BIO2. This enzyme inserts a sulfur atom between C6 and C9 of dethiobiotin in a S-adenosyl-L-methionine-dependent reaction resulting in the release of biotin.

## Proteins
biotin synthase (BIO2, P32451); dethiobiotin synthetase (BIO4, P53630); 7,8-diamino-pelargonic acid aminotransferase (BIO3, P50277); 7-keto 8-aminopelargonic acid transporter (BIO5, P53744)

## Compounds and other labels in the diagram
5'-Deoxyadenosine; 8-amino-7-oxononanoic acid; Adenosine diphosphate; Adenosine triphosphate; an unsulfurated [sulfur carrier]; a sulfurated [sulfur carrier]; Biotin; Carbon dioxide; Dethiobiotin; Diaminopimelic acid; Hydrogen Ion; hydron; L-Methionine; Oxidized ferredoxin; Phosphate; Polyethylene glycol; Reduced ferredoxin; S-Adenosyl-4-methylthio-2-oxobutanoate; s-adenosyl-4-methylthio-2-oxobutanoicacid; s-adenosyl-l-methionine; S-Adenosylmethionine

## Reactions among these elements
1. Polyethylene glycol + S-Adenosylmethionine <=> Diaminopimelic acid + S-Adenosyl-4-methylthio-2-oxobutanoate; catalysed by 7,8-diamino-pelargonic acid aminotransferase (BIO3)
2. Diaminopimelic acid + Adenosine triphosphate + Carbon dioxide => Adenosine diphosphate + Phosphate + 3 Hydrogen Ion + Dethiobiotin; catalysed by dethiobiotin synthetase (BIO4)
3. Dethiobiotin + 2 S-Adenosylmethionine + 2 Reduced ferredoxin + a sulfurated [sulfur carrier]  => Biotin + 2 L-Methionine + 2 5'-Deoxyadenosine + an unsulfurated [sulfur carrier] + 2 Oxidized ferredoxin; catalysed by biotin synthase (BIO2)
4. Dethiobiotin + 2 S-Adenosylmethionine + 2 Hydrogen Ion + a sulfurated [sulfur carrier] => Biotin + 2 L-Methionine + 2 5'-Deoxyadenosine; catalysed by biotin synthase

## References
PMID 15012185, PMID 15850974, PMID 10333520